Lipoprotein biosynthesis (signal peptide cleavage) in Vibrio thalassae

Class: Protein modification. Proteins placed by automatic annotation (unreviewed entries).

Other members. Genes: lspA (VTH8203_00172, A0A240E8W3)
